UMP biosynthesis via salvage pathway in Paxillus rubicundulus Ve08.2h10

Class: Pyrimidine metabolism. Proteins placed by automatic annotation (unreviewed entries).

Other members. Genes: PAXRUDRAFT_824578 (A0A0D0DHL0)
